Lipoprotein biosynthesis (signal peptide cleavage) in Ehrlichia japonica

Class: Protein modification. Proteins placed by automatic annotation (unreviewed entries).

Other members. Genes: lspA (EHF_0122, X5H225)
